Carbohydrates and related molecules in Shewanella waksmanii ATCC BAA 643
Subsystem of EMBL GEMs Shewanella waksmanii ATCC BAA 643, a genome-scale metabolic model of Shewanella waksmanii ATCC BAA 643. It holds 3 reactions and 2 genes.
The model file names no subsystems; reactions are grouped by the subsystem or pathway that their identifiers have in BiGG, VMH, KEGG or MetaCyc, so a group may be only a fragment of its pathway.

1. Glyoxalate carboligase, EC 4.1.1.47
   2 Glyoxylate + H+ -> CO2 + 2 Hydroxy 3 oxopropanoate  (cytosol)

2. 2 hydroxy 3 oxopropionate reductase  NAD, EC 1.1.1, 1.1.1.60
   (R)-Glycerate + Nicotinamide adenine dinucleotide <-> H+ + Nicotinamide adenine dinucleotide - reduced + 2 Hydroxy 3 oxopropanoate  (cytosol)
   Genes: WP_028772987.1

3. Maltodextrin glucosidase  dextrin
   2 H2O + Dextrin -> 2 D-Glucose  (cytosol)
   Genes: WP_028772133.1